Organism: Phytohabitans flavus. Proteins placed by automatic annotation (unreviewed entries).

Other members. Genes: upp (Pflav_063940, A0A6F8Y1K0)

Pathway: UMP biosynthesis via salvage pathway (pyrimidine metabolism) in Phytohabitans flavus.
